Gastric acid production
Bos taurus pathway, WikiPathways WP2596
This pathway was inferred from Homo sapiens pathway WP2596.gpml (WP2596_r141749) with a 83.0% conversion rate.
Classified as: regulatory pathway; gastrin secreting cell; parietal cell; epithelial cell of stomach; type ECL enteroendocrine cell; epithelial cell; foveolar cell of stomach; peptic cell; stomach enteroendocrine cell

Gastric acid forms a protective buffer against pathogenic agents. It is also essential in the digestion of the food. The stomach wall is protected to the high acidity by a mucus layer and bicarbonate ions.

Steps of the pathway (the order is not curated; it follows the arrows of the diagram):
1. (PGA5, PGC) -> (PGA5, PGC)
2. (PGA5, PGC) stimulates [Parietal cell production]
3. (PGA5, PGC) => (Pepsin B, Pepsin C) (requires (Potassium chloride, Sodium chloride, Hydrochloric acid))
4. (PGA5, PGC) stimulates GAST
5. [Parietal cell production] -> CBLIF
6. [Parietal cell production] -> (Potassium chloride, Sodium chloride, Hydrochloric acid)
7. GAST -> GAST (stimulated by GRP, Acetylcholine)
8. GAST stimulates [Parietal cell production]
9. GAST stimulates [Gastric histamine release] (PMID 1711780)
10. [Gastric histamine release] -> Histamine (PMID 1711780)
11. Histamine stimulates [Parietal cell production]
12. (SCT, CCK, VIP) -| [Parietal cell production]
13. Acetylcholine stimulates [Parietal cell production]
14. Acetylcholine stimulates [Gastric histamine release]
15. GRP stimulates [Parietal cell production]
16. GRP stimulates [Gastric histamine release]
17. [Mucus and bicarbonate secretion] -> (MUC6, Bicarbonate ions) (stimulated by (Potassium chloride, Sodium chloride, Hydrochloric acid); PMID 7215948, 6995243)

Gene products (8): PGA5, SCT, GAST, CCK, VIP, CBLIF, GRP, PGC

Small molecules: Histamine, Bicarbonate ions, Potassium chloride, Sodium chloride, Acetylcholine, Hydrochloric acid

Linked pathways: Mucus and bicarbonate secretion; Parietal cell production; Gastric histamine release
Diagram labels: Gastric chief cell; Pepsinogen; ECL cell; Foveolar cell
Notes on components:
- SCT: "Secretin" originally
- GAST: "Gastrin" originally
- CBLIF: "Gastric intrinsic factor" originally
Literature for components:
- MUC6: PMID 7680650
- [Mucus and bicarbonate secretion]: PMID 6995243
References:
- Toribara NW et al. (1993) Human gastric mucin. Identification of a unique species by expression cloning. J Biol Chem. PMID 7680650
- Dekker J et al. (2002) The MUC family: an obituary. Trends Biochem Sci. PMID 11893509
- Allen A et al. (1980) Mucus and bicarbonate secretion in the stomach and their possible role in mucosal protection. Gut. PMID 6995243
- Sigurdsson HH et al. (2013) Mucus as a barrier to lipophilic drugs. Int J Pharm. PMID 23727593
- Sandvik AK et al. (1991) CCK-B (gastrin) receptor regulates gastric histamine release and acid secretion. Am J Physiol. PMID 1711780
- Williams SE et al. (1981) Demonstration of a pH gradient across mucus adherent to rabbit gastric mucosa: evidence for a 'mucus-bicarbonate' barrier. Gut. PMID 7215948